Isopentenyl diphosphate biosynthesis via DXP pathway in Intrasporangium oryzae NRRL B-24470

Class: Isoprenoid biosynthesis. Proteins placed by automatic annotation (unreviewed entries).

Sub-pathway: isopentenyl diphosphate from 1-deoxy-D-xylulose 5-phosphate
Step 1 of 6: 1-deoxy-D-xylulose-5-phosphate reductoisomerase (EC 1.1.1.267). Genes: dxr (N865_16270, W9G900)
  2-C-methyl-D-erythritol 4-phosphate + NADP(+) = 1-deoxy-D-xylulose 5-phosphate + NADPH + H(+) [RHEA:13717]
Step 2 of 6: 2-C-methyl-D-erythritol 4-phosphate cytidylyltransferase (EC 2.7.7.60). Genes: ispD (N865_02175, W9G4T3)
  2-C-methyl-D-erythritol 4-phosphate + CTP + H(+) = 4-CDP-2-C-methyl-D-erythritol + diphosphate [RHEA:13429]
Step 3 of 6: 4-(cytidine 5'-diphospho)-2-C-methyl-D-erythritol kinase (EC 2.7.1.148). Genes: ispE (N865_09850, W9G605)
  4-CDP-2-C-methyl-D-erythritol + ATP = 4-CDP-2-C-methyl-D-erythritol 2-phosphate + ADP + H(+) [RHEA:18437]
Step 4 of 6: 2-C-methyl-D-erythritol 2,4-cyclodiphosphate synthase (EC 4.6.1.12). Genes: N865_02165 (W9G4V5)
  4-CDP-2-C-methyl-D-erythritol 2-phosphate = 2-C-methyl-D-erythritol 2,4-cyclic diphosphate + CMP [RHEA:23864]
Step 5 of 6: (E)-4-hydroxy-3-methylbut-2-enyl-diphosphate synthase (flavodoxin) (EC 1.17.7.3). Genes: ispG (N865_16255, W9G2J1)
  (2E)-4-hydroxy-3-methylbut-2-enyl diphosphate + oxidized [flavodoxin] + H2O + 2 H(+) = 2-C-methyl-D-erythritol 2,4-cyclic diphosphate + reduced [flavodoxin] [RHEA:43604]
Step 6 of 6: 4-hydroxy-3-methylbut-2-enyl diphosphate reductase (EC 1.17.7.4). Genes: ispH (N865_04030, W9GA95)
  dimethylallyl diphosphate + 2 oxidized [2Fe-2S]-[ferredoxin] + H2O = (2E)-4-hydroxy-3-methylbut-2-enyl diphosphate + 2 reduced [2Fe-2S]-[ferredoxin] + 2 H(+) [RHEA:24825]
  isopentenyl diphosphate + 2 oxidized [2Fe-2S]-[ferredoxin] + H2O = (2E)-4-hydroxy-3-methylbut-2-enyl diphosphate + 2 reduced [2Fe-2S]-[ferredoxin] + 2 H(+) [RHEA:24488]
